N(7)-methylguanine-tRNA biosynthesis in Pseudomonas azotoformans

Class: tRNA modification. Proteins placed by automatic annotation (unreviewed entries).

Member: tRNA (guanine(46)-N(7))-methyltransferase (EC 2.1.1.33). Genes: trmB (BLL37_12460, A0A1V2JKF3)
  guanosine(46) in tRNA + S-adenosyl-L-methionine = N(7)-methylguanosine(46) in tRNA + S-adenosyl-L-homocysteine [RHEA:42708]
